# Phytohormone action > cytokinin > perception and signal transduction > signalling pathway activator (CKI1)

Organism: Daucus carota
Source: MapMan bin assignment (PLAZA 5.0)

Genes assigned to this bin (3):
- DCAR_001087
- DCAR_002898
- DCAR_003315

Identifier: 11.4.2.3
Parent bin: Phytohormone action > cytokinin > perception and signal transduction
